Gut microbiome atlas model msp_0309: Terpenoid backbone biosynthesis
Organism: unclassified Blautia (metagenomic species pangenome msp_0309)
16 reactions.
The model file names no subsystems; reactions are grouped by the subsystem or pathway that their identifiers have in BiGG, VMH, KEGG or MetaCyc, so a group may be only a fragment of its pathway.

1. (R)-Mevalonate:NAD+ oxidoreductase (CoA-acetylating) (rxn01500), EC 1.1.1.88
   2 NAD + CoA + Mevalonic acid <-> 2 NADH + 2 H+ + HMG-CoA  (cytosol)

2. ATP:(R)-5-phosphomevalonate phosphotransferase (rxn02322), EC 2.7.4.2
   ATP + 5-phosphomevalonate <-> ADP + 5-diphosphomevalonate  (cytosol)

3. ATP:(R)-5-diphosphomevalonate carboxy-lyase (dehydrating) (rxn00829), EC 4.1.1.33
   ATP + 5-diphosphomevalonate -> ADP + Phosphate + CO2 + Isopentenyldiphosphate  (cytosol)

4. Isopentenyl-diphosphate delta3-delta2-isomerase (rxn00830), EC 5.3.3.2
   Isopentenyldiphosphate <-> DMAPP  (cytosol)

5. Dimethylallyl-diphosphate:isopentenyl-diphosphate (rxn01213), EC 2.5.1.1, 2.5.1.10, 2.5.1.29
   Isopentenyldiphosphate + DMAPP -> PPi + Geranyldiphosphate  (cytosol)

6. Geranyl-diphosphate:isopentenyl-diphosphate geranyltrans-transferase (rxn01466), EC 2.5.1.1, 2.5.1.10, 2.5.1.29
   Isopentenyldiphosphate + Geranyldiphosphate -> PPi + Farnesyldiphosphate  (cytosol)

7. trans,trans-Farnesyl-diphosphate:isopentenyl-diphosphate (rxn01486), EC 2.5.1.29
   Isopentenyldiphosphate + Farnesyldiphosphate -> PPi + Geranylgeranyl diphosphate  (cytosol)

8. decaprenyl synthase (rxn10785), EC 2.5.1.91
   7 Isopentenyldiphosphate + Farnesyldiphosphate -> 7 PPi + all trans Decaprenyl diphosphate  (cytosol)

9. di-trans,poly-cis-Decaprenyl-diphosphate:isopentenyl-diphosphate (rxn04308), EC 2.5.1.31
   7 Isopentenyldiphosphate + trans,trans,cis-Geranylgeranyl diphosphate -> 7 PPi + Bactoprenyl diphosphate  (cytosol)

10. CTP: 2-C-Methyl-D-erythritol 4-phosphate cytidylyltransferase (rxn03907), EC 2.7.7.60
   CTP + 2-C-methyl-D-erythritol4-phosphate <-> PPi + 4--cytidine5-diphospho-2-C-methyl-D-erythritol  (cytosol)

11. ATP: 4-(Cytidine 5'-diphospho)-2-C-methyl-D-erythritol (rxn03908), EC 2.7.1.148
   ATP + 4--cytidine5-diphospho-2-C-methyl-D-erythritol <-> ADP + 2-phospho-4--cytidine5-diphospho-2-C-methyl-D-erythritol  (cytosol)

12. 2-Phospho-4-(cytidine 5'-diphospho)-2-C-methyl-D-erythritol (rxn03910), EC 4.6.1.12
   CMP + 2-C-methyl-D-erythritol2-4-cyclodiphosphate -> 2-phospho-4--cytidine5-diphospho-2-C-methyl-D-erythritol  (cytosol)

13. 1-Deoxy-D-xylulose-5-phosphate isomeroreductase (rxn03958), EC 1.1.1.267
   NADP + 2-C-methyl-D-erythritol4-phosphate <-> NADPH + H+ + 1-deoxy-D-xylulose5-phosphate  (cytosol)

14. (E)-4-hydroxy-3-methylbut-2-en-1-yl-diphosphate:oxidized ferredoxinoxidoreductase (hydrating) (rxn14070), EC 1.17.7.1
   2-C-methyl-D-erythritol2-4-cyclodiphosphate + 2 Reducedferredoxin <-> H2O + 1-Hydroxy-2-methyl-2-butenyl 4-diphosphate + 2 Oxidizedferredoxin  (cytosol)

15. isopentenyl-diphosphate:NAD(P)+ oxidoreductase (rxn04113), EC 1.17.1.2
   NADPH + H+ + 1-Hydroxy-2-methyl-2-butenyl 4-diphosphate -> H2O + NADP + Isopentenyldiphosphate  (cytosol)

16. 1-hydroxy-2-methyl-2-(E)-butenyl 4-diphosphate reductase (dmpp) (rxn08352), EC 1.17.1.2
   NADH + H+ + 1-Hydroxy-2-methyl-2-butenyl 4-diphosphate -> H2O + NAD + DMAPP  (cytosol)